A KEGG organism pathway
Organism: Sphingobium chlorophenolicum (Prokaryotes > Bacteria > Alphaproteobacteria > Sphingobium)
Projected from a reference pathway through KEGG orthologs, so not all of it need apply to this organism.

Reactions:
- L-Tyrosine <=> 3-(4-Hydroxyphenyl)pyruvate. L-Tyrosine + 2-Oxoglutarate <=> 3-(4-Hydroxyphenyl)pyruvate + L-Glutamate (R00734, EC 2.6.1.1, 2.6.1.9). Catalysed by aspartate aminotransferase: Sphch_1556; histidinol-phosphate aminotransferase: Sphch_1603, Sphch_1604, Sphch_2349.
- Prephenate => 3-(4-Hydroxyphenyl)pyruvate. Prephenate + NAD+ <=> 3-(4-Hydroxyphenyl)pyruvate + CO2 + NADH + H+ (R01728, EC 1.3.1.12). Catalysed by cyclohexadieny/prephenate dehydrogenase: Sphch_2350.

Compounds on the reference map, across all species:
L-Tyrosine; L-Proline; Prephenate; 3-(4-Hydroxyphenyl)pyruvate; Coumermycin A1; Novobiocin; Clorobiocin; 3-Dimethylallyl-4-hydroxyphenylpyruvate; 3-Dimethylallyl-4-hydroxymandelic acid; 3-Dimethylallyl-4-hydroxybenzoate; 3-Dimethylallyl-4-hydroxybenzaldehyde; 3-Dimethylallyl-beta-hydroxy-L-tyrosyl-[pcp]; L-Tyrosyl-[pcp]; beta-Hydroxy-L-tyrosyl-[pcp]; beta-Keto-L-tyrosyl-[pcp]; 2-Hydroxy-beta-keto-L-tyrosyl-[pcp]; 3-Amino-4,7-dihydroxycoumarin; 3-Amino-4,7-dihydroxy-8-chlorocoumarin; L-Prolyl-[pcp]; Chlorobiocic acid; Novclobiocin 105; Novclobiocin 104; Novobiocic acid; Demethyldecarbamoylnovobiocin; Decarbamoylnovobiocin; 3-Methylpyrrole-2,4-dicarboxylic acid; Coumermic acid; Coumermycin D; dTDP-5-dimethyl-L-lyxose; Pyrrole-2-carbonyl-[pcp]; 8-Demethylnovobiocic acid; 5-[[(4,7-Dihydroxy-2-oxo-2H-1-benzopyran-3-yl)amino]carbonyl]-4-methyl-1H-pyrrole-3-carboxylate

This pathway is Novobiocin biosynthesis - Sphingobium chlorophenolicum.
KEGG pathway sch00401
Class: Metabolism > Biosynthesis of other secondary metabolites

Drugs:
- Coumermycin (USAN)

Related pathways:
- Arginine and proline metabolism; Phenylalanine, tyrosine and tryptophan biosynthesis; Polyketide sugar unit biosynthesis
